Pathway: Terpenoid backbone biosynthesis - Anopheles coustani
KEGG pathway acos00900
Organism: Anopheles coustani (Eukaryotes > Animals > Insects > Diptera)
Genes are placed on KEGG's reference pathway by orthology. The organism may not use every step.
Only part of this genome's gene assignments is listed here.
Class: Metabolism > Metabolism of terpenoids and polyketides

Terpenoids, also known as isoprenoids, are a large class of natural products consisting of isoprene (C5) units. There are two biosynthetic pathways, the mevalonate pathway and the non-mevalonate pathway or the MEP/DOXP pathway, for the terpenoid building blocks: isopentenyl diphosphate (IPP) and dimethylallyl diphosphate (DMAPP). The action of prenyltransferases then generates higher-order building blocks: geranyl diphosphate (GPP), farsenyl diphosphate (FPP), and geranylgeranyl diphosphate (GGPP), which are the precursors of monoterpenoids (C10), sesquiterpenoids (C15), and diterpenoids (C20), respectively. Condensation of these building blocks gives rise to the precursors of sterols (C30) and carotenoids (C40). The MEP/DOXP pathway is absent in higher animals and fungi, but in green plants the MEP/DOXP and mevalonate pathways co-exist in separate cellular compartments. The MEP/DOXP pathway, operating in the plastids, is responsible for the formation of essential oil monoterpenes and linalyl acetate, some sesquiterpenes, diterpenes, and carotenoids and phytol. The mevalonate pathway, operating in the cytosol, gives rise to triterpenes, sterols, and most sesquiterpenes.

## C5 isoprenoid biosynthesis, mevalonate pathway (module M00095, complete in this genome)
1) Acetyl-CoA <=> Acetoacetyl-CoA. 2 Acetyl-CoA <=> CoA + Acetoacetyl-CoA (R00238, EC 2.3.1.9). Catalysed by acetyl-CoA C-acetyltransferase: Acat1 (131261478).
2) Acetoacetyl-CoA + Acetyl-CoA => (S)-3-Hydroxy-3-methylglutaryl-CoA. (S)-3-Hydroxy-3-methylglutaryl-CoA + CoA <=> Acetyl-CoA + H2O + Acetoacetyl-CoA (R01978, EC 2.3.3.10). Catalysed by hydroxymethylglutaryl-CoA synthase: 131266418.
3) (S)-3-Hydroxy-3-methylglutaryl-CoA => (R)-Mevalonate. (R)-Mevalonate + CoA + 2 NADP+ <=> (S)-3-Hydroxy-3-methylglutaryl-CoA + 2 NADPH + 2 H+ (R02082, EC 1.1.1.34). Catalysed by hydroxymethylglutaryl-CoA reductase (NADPH): Hmgcr (131260352).
4) (R)-Mevalonate => (R)-5-Phosphomevalonate. ATP + (R)-Mevalonate <=> ADP + (R)-5-Phosphomevalonate (R02245, EC 2.7.1.36). Catalysed by mevalonate kinase: 131265696.
5) (R)-5-Phosphomevalonate => (R)-5-Diphosphomevalonate. ATP + (R)-5-Phosphomevalonate <=> ADP + (R)-5-Diphosphomevalonate (R03245, EC 2.7.4.2). Catalysed by phosphomevalonate kinase: 131267449.
6) (R)-5-Diphosphomevalonate => Isopentenyl diphosphate. ATP + (R)-5-Diphosphomevalonate <=> ADP + Orthophosphate + Isopentenyl diphosphate + CO2 (R01121, EC 4.1.1.33). Catalysed by diphosphomevalonate decarboxylase: Mvd (131271934).
7) Isopentenyl diphosphate <=> Dimethylallyl diphosphate (R01123, EC 5.3.3.2). Catalysed by isopentenyl-diphosphate Delta-isomerase: Idi (131271605).

## C10-C20 isoprenoid biosynthesis, non-plant eukaryotes (module M00367, complete in this genome)
1) Dimethylallyl diphosphate + Isopentenyl diphosphate => Geranyl diphosphate. Dimethylallyl diphosphate + Isopentenyl diphosphate <=> Diphosphate + Geranyl diphosphate (R01658, EC 2.5.1.1). Catalysed by farnesyl diphosphate synthase: Fpps (131267548); geranylgeranyl diphosphate synthase, type III: qm (131266520).
2) Geranyl diphosphate + Isopentenyl diphosphate => trans,trans-Farnesyl diphosphate. Geranyl diphosphate + Isopentenyl diphosphate <=> Diphosphate + trans,trans-Farnesyl diphosphate (R02003, EC 2.5.1.10). Catalysed by farnesyl diphosphate synthase: Fpps; geranylgeranyl diphosphate synthase, type III: qm.
3) trans,trans-Farnesyl diphosphate + Isopentenyl diphosphate => Geranylgeranyl diphosphate. trans,trans-Farnesyl diphosphate + Isopentenyl diphosphate <=> Diphosphate + Geranylgeranyl diphosphate (R02061, EC 2.5.1.29). Catalysed by geranylgeranyl diphosphate synthase, type III: qm.

## Further reactions
trans,trans-Farnesyl diphosphate => ditrans,polycis-Polyprenyl diphosphate. trans,trans-Farnesyl diphosphate + n Isopentenyl diphosphate <=> ditrans,polycis-Polyprenyl diphosphate + n Diphosphate (R05556, EC 2.5.1.87). Catalysed by ditrans,polycis-polyprenyl diphosphate synthase: Dhdds (131261200); dehydrodolichyl diphosphate syntase complex subunit NUS1: Tango14 (131269596).
(2E,6E)-Farnesol <=> 2-trans,6-trans-Farnesal. (2E,6E)-Farnesol + NADP+ <=> 2-trans,6-trans-Farnesal + NADPH + H+ (R03264, EC 1.1.1.216). Catalysed by NADP+-dependent farnesol dehydrogenase: 131265443, 131266283, 131266285, 131271222.
trans,trans-Farnesyl diphosphate => all-trans-Decaprenyl diphosphate. trans,trans-Farnesyl diphosphate + 7 Isopentenyl diphosphate <=> all-trans-Decaprenyl diphosphate + 7 Diphosphate (R09249, EC 2.5.1.91). Catalysed by decaprenyl-diphosphate synthase subunit 1: qless (131269534).
trans,trans-Farnesyl diphosphate => S-Farnesyl protein. trans,trans-Farnesyl diphosphate + Protein-cysteine <=> S-Farnesyl protein + Diphosphate (R09844, EC 2.5.1.58). Catalysed by protein farnesyltransferase subunit beta: Fntb (131271959); protein farnesyltransferase/geranylgeranyltransferase type-1 subunit alpha: Fnta (131272584).
S-Farnesyl protein => Protein C-terminal S-farnesyl-L-cysteine. S-Farnesyl protein + H2O <=> Protein C-terminal S-farnesyl-L-cysteine + Peptide (R09845, EC 3.4.24.84). Catalysed by STE24 endopeptidase: 131259647; intramembrane prenyl-peptidase: Sras (131272815).
Protein C-terminal S-farnesyl-L-cysteine => Protein C-terminal S-farnesyl-L-cysteine methyl ester. S-Adenosyl-L-methionine + Protein C-terminal S-farnesyl-L-cysteine <=> S-Adenosyl-L-homocysteine + Protein C-terminal S-farnesyl-L-cysteine methyl ester (R04496, EC 2.1.1.100). Catalysed by protein-S-isoprenylcysteine O-methyltransferase: ste14 (131258977).

## Modules complete in this genome
C10-C20 isoprenoid biosynthesis, non-plant eukaryotes (M00367)
C5 isoprenoid biosynthesis, mevalonate pathway (M00095)
